# Pentose and glucuronate interconversions - Candidatus Thiothrix anitrata
KEGG pathway tani00040
Organism: Candidatus Thiothrix anitrata (Prokaryotes > Bacteria > other Gammaproteobacteria > Thiothrix)
Projected from a reference pathway through KEGG orthologs, so not all of it need apply to this organism.
Class: Metabolism > Carbohydrate metabolism

## Reactions
- UDP-glucose <=> UDP-glucuronate. UDP-glucose + H2O + 2 NAD+ <=> UDP-glucuronate + 2 NADH + 2 H+ (R00286, EC 1.1.1.22). Catalysed by UDPglucose 6-dehydrogenase: J8380_09345.
- D-Glucose 1-phosphate => UDP-glucose. UTP + D-Glucose 1-phosphate <=> Diphosphate + UDP-glucose (R00289, EC 2.7.7.9). Catalysed by UTP--glucose-1-phosphate uridylyltransferase: galU (J8380_17170).
- D-Ribulose 5-phosphate <=> D-Xylulose 5-phosphate (R01529, EC 5.1.3.1). Catalysed by ribulose-phosphate 3-epimerase: rpe (J8380_09780).
